Gut microbiome atlas model msp_0253: Purine metabolism
Organism: unclassified Bilophila (metagenomic species pangenome msp_0253)
57 reactions.
The model file names no subsystems; reactions are grouped by the subsystem or pathway that their identifiers have in BiGG, VMH, KEGG or MetaCyc, so a group may be only a fragment of its pathway.

1. ATP phosphohydrolase (protein-secreting), EC 3.6.1.3, 3.6.1.5, 3.6.1.8, 3.6.1.15, 3.6.3.1, 3.6.3.2, 3.6.3.3, 3.6.3.4, 3.6.3.5, 3.6.3.6, 3.6.3.7, 3.6.3.8, 3.6.3.9, 3.6.3.10, 3.6.3.11, 3.6.3.12, 3.6.3.14, 3.6.3.15, 3.6.3.16, 3.6.3.17, 3.6.3.18, 3.6.3.19, 3.6.3.20, 3.6.3.21, 3.6.3.22, 3.6.3.23, 3.6.3.24, 3.6.3.25, 3.6.3.26, 3.6.3.27, 3.6.3.28, 3.6.3.29, 3.6.3.30, 3.6.3.31, 3.6.3.32, 3.6.3.33, 3.6.3.34, 3.6.3.35, 3.6.3.36, 3.6.3.37, 3.6.3.38, 3.6.3.39, 3.6.3.40, 3.6.3.41, 3.6.3.42, 3.6.3.43, 3.6.3.44, 3.6.3.46, 3.6.3.47, 3.6.3.48, 3.6.3.49, 3.6.3.50, 3.6.3.51, 3.6.3.52, 3.6.3.53, 3.6.4.1, 3.6.4.2, 3.6.4.3, 3.6.4.4, 3.6.4.5, 3.6.4.6, 3.6.4.7, 3.6.4.8, 3.6.4.9, 3.6.4.10, 3.6.4.11, 3.6.1.-
   H2O + ATP => ADP + Phosphate + H+  (cytosol)

2. ATP pyrophosphate-lyase (cyclizing), EC 4.6.1.1
   ATP => PPi + cAMP  (cytosol)

3. ATP:AMP phosphotransferase, EC 2.7.4.3
   ATP + AMP <=> 2 ADP  (cytosol)

4. AMP phosphoribohydrolase, EC 3.2.2.4
   H2O + AMP <=> ribose-5-phosphate + Adenine  (cytosol)

5. AMP:pyrophosphate phosphoribosyltransferase, EC 2.4.2.7, 2.4.2.8
   PRPP + Adenine => PPi + AMP  (cytosol)

6. Adenine aminohydrolase, EC 3.5.4.2
   H2O + H+ + Adenine => NH3 + HYXN  (cytosol)

7. IMP:pyrophosphate phosphoribosyltransferase, EC 2.4.2.8
   PRPP + HYXN => PPi + IMP  (cytosol)

8. Inosine 5'-monophosphate phosphohydrolase, EC 3.1.3.5, 3.1.3.5
   H2O + IMP => Phosphate + H+ + Inosine  (cytosol)

9. IMP 1,2-hydrolase (decyclizing), EC 3.5.4.10
   H2O + IMP <=> FAICAR  (cytosol)

10. IMP:NAD+ oxidoreductase, EC 1.1.1.205
   H2O + NAD + IMP <=> NADH + H+ + XMP  (cytosol)

11. Xanthosine-5'-phosphate:ammonia ligase (AMP-forming), EC 6.3.4.1, 6.3.5.2
   ATP + NH3 + XMP <=> PPi + AMP + H+ + GMP  (cytosol)

12. ATP:(d)GMP phosphotransferase, EC 2.7.4.8
   ATP + GMP <=> ADP + GDP  (cytosol)

13. Guanosine 5'-monophosphate phosphohydrolase, EC 3.1.3.5, 3.1.3.5
   H2O + GMP => Phosphate + H+ + Guanosine  (cytosol)

14. Xanthosine-5'-phosphate:L-glutamine amido-ligase (AMP-forming), EC 6.3.5.2
   H2O + ATP + L-Glutamine + XMP => PPi + AMP + L-Glutamate + H+ + GMP  (cytosol)

15. Xanthosine 5'-phosphate phosphohydrolase, EC 3.1.3.5, 3.1.3.5
   H2O + XMP => Phosphate + H+ + Xanthosine  (cytosol)

16. IMP:L-aspartate ligase (GDP-forming), EC 6.3.4.4
   GTP + L-Aspartate + IMP <=> Phosphate + GDP + 2 H+ + Adenylosuccinate  (cytosol)

17. N6-(1,2-Dicarboxyethyl)AMP AMP-lyase, EC 4.3.2.2
   Adenylosuccinate <=> AMP + Fumarate  (cytosol)

18. 1-(5'-Phosphoribosyl)-5-amino-4-(N-succinocarboxamide)-imidazole, EC 4.3.2.2
   SAICAR <=> Fumarate + AICAR  (cytosol)

19. 10-Formyltetrahydrofolate:5'-phosphoribosyl-5-amino-4-, EC 2.1.2.3
   10-Formyltetrahydrofolate + AICAR => Tetrahydrofolate + FAICAR  (cytosol)

20. Xanthine:NAD+ oxidoreductase, EC 1.17.1.4, 1.1.1.204
   H2O + NAD + HYXN <=> NADH + H+ + XAN  (cytosol)

21. xanthine:NAD+ oxidoreductase, EC 1.17.1.4, 1.1.1.204
   H2O + NAD + XAN => NADH + H+ + Urate  (cytosol)

22. XMP:pyrophosphate phosphoribosyltransferase, EC 2.4.2.22, 2.4.2.8
   PRPP + XAN => PPi + XMP  (cytosol)

23. Adenosine 5'-monophosphate phosphohydrolase, EC 3.1.3.5, 3.1.3.5
   H2O + AMP => Phosphate + H+ + Adenosine  (cytosol)

24. ATP:adenosine 5'-phosphotransferase, EC 2.7.1.20, 2.7.1.74
   ATP + Adenosine => ADP + AMP  (cytosol)

25. ATP:nucleoside-diphosphate phosphatransferase, EC 2.7.4.6
   ATP + GDP <=> ADP + GTP  (cytosol)

26. ATP:nucleoside-diphosphate phosphatransferase, EC 2.7.4.6
   ATP + NDP <=> ADP + NTP  (cytosol)

27. Guanosine 5'-triphosphate pyrophosphohydrolase, EC 3.6.1.8, 3.6.1.19
   H2O + GTP => PPi + GMP  (cytosol)

28. ATP:GTP 3'-pyrophosphotransferase, EC 2.7.6.5
   ATP + GTP => AMP + Guanosine 5'-triphosphate,3'-diphosphate  (cytosol)

29. Guanosine 3'-diphosphate 5'-triphosphate 5'-phosphohydrolase, EC 3.6.1.11, 3.6.1.40
   H2O + Guanosine 5'-triphosphate,3'-diphosphate => Phosphate + H+ + Guanosine 3',5'-bis(diphosphate)  (cytosol)

30. GTP:pyruvate O2-phosphotransferase, EC 2.7.1.40
   GDP + Phosphoenolpyruvate => Pyruvate + GTP  (cytosol)

31. GTP pyrophosphate-lyase (cyclizing), EC 4.6.1.1, 4.6.1.2
   GTP => PPi + cGMP  (cytosol)

32. ATP:nucleoside-diphosphate phosphatransferase, EC 2.7.4.6
   ATP + IDP <=> ADP + ITP  (cytosol)

33. Inosine 5'-triphosphate pyrophosphohydrolase, EC 3.6.1.8, 3.6.1.19
   H2O + ITP => PPi + IMP  (cytosol)

34. (-)-Ureidoglycolate urea-lyase, EC 4.3.2.3
   Ureidoglycolate => Glyoxalate + Urea  (cytosol)

35. Urea amidohydrolase, EC 3.5.1.5
   H2O + 2 H+ + Urea => CO2 + 2 NH3  (cytosol)

36. ADPribose ribophosphohydrolase, EC 3.6.1.13
   H2O + ADPribose => AMP + ribose-5-phosphate  (cytosol)

37. 5-Phosphoribosylamine:pyrophosphate phosphoribosyltransferase, EC 2.4.2.14
   H2O + L-Glutamine + PRPP => PPi + L-Glutamate + 5-Phosphoribosylamine  (cytosol)

38. 5-Phospho-D-ribosylamine:glycine ligase (ADP-forming), EC 6.3.4.13
   ATP + Glycine + 5-Phosphoribosylamine => ADP + Phosphate + H+ + GAR  (cytosol)

39. GMP:pyrophosphate phosphoribosyltransferase, EC 2.4.2.7, 2.4.2.8, 2.4.2.22
   PRPP + Guanine => PPi + GMP  (cytosol)

40. APS:ATP adenylyltransferase, EC 2.7.7.53
   ATP + APS => Sulfate + H+ + AppppA  (cytosol)

41. ADP:ATP adenylyltransferase, EC 2.7.7.53
   Phosphate + H+ + AppppA => ATP + ADP  (cytosol)

42. XTP pyrophosphohydrolase, EC 3.6.1.19
   H2O + XTP => PPi + XMP  (cytosol)

43. ATP:nucleoside-diphosphate phosphatransferase, EC 2.7.4.6
   ATP + dIDP <=> ADP + dITP  (cytosol)

44. 2'-Deoxyinosine-5'-triphosphate pyrophosphohydrolase, EC 3.6.1.19
   H2O + dITP => PPi + dIMP  (cytosol)

45. 1-(5'-Phosphoribosyl)-5-amino-4-imidazolecarboxamide:pyrophosphate, EC 2.4.2.7
   PRPP + 5-Amino-4-imidazolecarboxyamide => PPi + AICAR  (cytosol)

46. 5'-Phosphoribosylformylglycinamide:L-glutamine amido-ligase, EC 6.3.5.3
   H2O + ATP + L-Glutamine + N-Formyl-GAR => ADP + Phosphate + L-Glutamate + H+ + 5'-Phosphoribosylformylglycinamidine  (cytosol)

47. 2-(Formamido)-N1-(5-phosphoribosyl)acetamidine cyclo-ligase, EC 6.3.3.1
   ATP + 5'-Phosphoribosylformylglycinamidine <=> ADP + Phosphate + H+ + AIR  (cytosol)

48. 1-(5-Phosphoribosyl)-5-amino-4-carboxyimidazole:L-aspartate ligase, EC 6.3.2.6
   ATP + L-Aspartate + 5'-Phosphoribosyl-4-carboxy-5-aminoimidazole => ADP + Phosphate + 2 H+ + SAICAR  (cytosol)

49. 5-carboxyamino-1-(5-phospho-D-ribosyl)imidazole carboxymutase, EC 5.4.99.18
   5'-Phosphoribosyl-4-carboxy-5-aminoimidazole => H+ + 5-phosphoribosyl-5-carboxyaminoimidazole  (cytosol)

50. Ribonucleotide reductase: GDP, EC 1.17.4.1
   GDP + trdrd => H2O + dGDP + trdox  (cytosol)

51. ATP:nucleoside-diphosphate phosphatransferase, EC 2.7.4.6
   ATP + dGDP <=> ADP + dGTP  (cytosol)

52. 2'-Deoxyguanosine 5'-triphosphate pyrophosphohydrolase, EC 3.6.1.19
   H2O + dGTP => PPi + dGMP  (cytosol)

53. 2'-Deoxyguanosine 5'-monophosphate phosphohydrolase, EC 3.1.3.5, 3.1.3.5
   H2O + dGMP => Phosphate + H+ + Deoxyguanosine  (cytosol)

54. dGTP triphosphohydrolase, EC 3.1.5.1
   H+ + Deoxyguanosine + Triphosphate => H2O + dGTP  (cytosol)

55. ATP:(d)GMP phosphotransferase, EC 2.7.4.12, 2.7.4.8
   ATP + dGMP <=> ADP + dGDP  (cytosol)

56. dATP:pyruvate O2-phosphotransferase, EC 2.7.1.40
   Phosphoenolpyruvate + dGDP => Pyruvate + dGTP  (cytosol)

57. Ribonucleotide reductase: GTP, EC 1.17.4.2
   GTP + trdrd => H2O + dGTP + trdox  (cytosol)